Pathway: Propanoate metabolism - Gallionella capsiferriformans
KEGG pathway gca00640
Organism: Gallionella capsiferriformans (Prokaryotes > Bacteria > Betaproteobacteria > Gallionella)
Genes are placed on KEGG's reference pathway by orthology. The organism may not use every step.
Class: Metabolism > Carbohydrate metabolism

Methylcitrate cycle (module M00982, complete in this genome):
1) Oxaloacetate + Propanoyl-CoA <=> 2-Methylcitrate. 2-Methylcitrate + CoA <=> Propanoyl-CoA + Oxaloacetate + H2O (R00931, EC 2.3.3.5). Catalysed by 2-methylcitrate synthase: Galf_0094.
2) 2-Methylcitrate => 2-Methyl-trans-aconitate. 2-Methylcitrate <=> 2-Methyl-trans-aconitate + H2O (R11263, EC 4.2.1.117). Catalysed by 2-methylcitrate dehydratase (2-methyl-trans-aconitate forming): Galf_0095.
3) 2-Methyl-trans-aconitate <=> (Z)-But-2-ene-1,2,3-tricarboxylate (R11264, EC 5.3.3.-). Catalysed by 2-methylaconitate isomerase: Galf_0096.
4) (Z)-But-2-ene-1,2,3-tricarboxylate <=> (2S,3R)-3-Hydroxybutane-1,2,3-tricarboxylate. (2S,3R)-3-Hydroxybutane-1,2,3-tricarboxylate <=> (Z)-But-2-ene-1,2,3-tricarboxylate + H2O (R04425, EC 4.2.1.99). Catalysed by aconitate hydratase A / 2-methylisocitrate dehydratase: Galf_1209.
5) (2S,3R)-3-Hydroxybutane-1,2,3-tricarboxylate <=> Succinate. (2S,3R)-3-Hydroxybutane-1,2,3-tricarboxylate <=> Pyruvate + Succinate (R00409, EC 4.1.3.30). Catalysed by methylisocitrate lyase: Galf_0093.
6) Succinate => Fumarate. Quinone + Succinate <=> Hydroquinone + Fumarate (R02164, EC 1.3.5.1). Catalysed by succinate dehydrogenase flavoprotein subunit: Galf_1333; succinate dehydrogenase iron-sulfur subunit: Galf_1334; succinate dehydrogenase cytochrome b subunit: Galf_1331; succinate dehydrogenase membrane anchor subunit: Galf_1332.
7) Fumarate => (S)-Malate. (S)-Malate <=> Fumarate + H2O (R01082, EC 4.2.1.2). Catalysed by fumarate hydratase, class I: Galf_1175; fumarate hydratase, class II: Galf_2059.
8) (S)-Malate => Oxaloacetate. (S)-Malate + NAD+ <=> Oxaloacetate + NADH + H+ (R00342, EC 1.1.1.37). Catalysed by malate dehydrogenase: Galf_1330. Alternatively: (S)-Malate + Quinone <=> Oxaloacetate + Hydroquinone (R00361, EC 1.1.5.4). Catalysed by malate dehydrogenase (quinone): Galf_0098.

Further reactions:
  Propanoyl-CoA <=> Propionyladenylate. Propionyladenylate + CoA <=> AMP + Propanoyl-CoA (R00926, EC 6.2.1.1, 6.2.1.17). Catalysed by acetyl-CoA synthetase: Galf_0009, Galf_2208; propionyl-CoA synthetase: Galf_0097.
  Propionyladenylate <=> Propanoate. ATP + Propanoate <=> Diphosphate + Propionyladenylate (R01354, EC 6.2.1.1, 6.2.1.17). Catalysed by acetyl-CoA synthetase: Galf_0009, Galf_2208; propionyl-CoA synthetase: Galf_0097.
  Propanoyl-CoA => 2-Oxobutanoate. 2 Oxidized ferredoxin + 2-Oxobutanoate + CoA <=> 2 Reduced ferredoxin + Propanoyl-CoA + CO2 + 2 H+ (R01199, EC 1.2.7.1). Catalysed by pyruvate ferredoxin oxidoreductase alpha subunit: Galf_0061; pyruvate ferredoxin oxidoreductase beta subunit: Galf_0060; pyruvate ferredoxin oxidoreductase gamma subunit: Galf_0062.
  2-Oxobutanoate <=> Propanoyl-CoA. 2-Oxobutanoate + CoA <=> Propanoyl-CoA + Formate (R06987, EC 2.3.1.54). Catalysed by formate C-acetyltransferase: Galf_0602.
  Enzyme N6-(dihydrolipoyl)lysine => Enzyme N6-(lipoyl)lysine. Enzyme N6-(dihydrolipoyl)lysine + NAD+ <=> Enzyme N6-(lipoyl)lysine + NADH + H+ (R07618, EC 1.8.1.4). Catalysed by dihydrolipoyl dehydrogenase: Galf_0424.
  Propanoate <=> Propanoyl phosphate. ATP + Propanoate <=> ADP + Propanoyl phosphate (R01353, EC 2.7.2.1). Catalysed by acetate kinase: Galf_1758.
  Propenoyl-CoA => Propanoyl-CoA. Propanoyl-CoA + NADP+ <=> Propenoyl-CoA + NADPH + H+ (R00919, EC 1.3.1.-). Catalysed by acrylyl-CoA reductase (NADPH): Galf_1339.
  Acetyl-CoA => Malonyl-CoA. ATP + Acetyl-CoA + HCO3- <=> ADP + Orthophosphate + Malonyl-CoA (R00742, EC 6.4.1.2). Catalysed by acetyl-CoA carboxylase, biotin carboxylase subunit: Galf_2882; acetyl-CoA carboxylase carboxyl transferase subunit alpha: Galf_1401; acetyl-CoA carboxylase carboxyl transferase subunit beta: Galf_0501; acetyl-CoA carboxylase biotin carboxyl carrier protein: Galf_2880.
  Succinate <=> Succinyl-CoA. ATP + Succinate + CoA <=> ADP + Orthophosphate + Succinyl-CoA (R00405, EC 6.2.1.5). Catalysed by succinyl-CoA synthetase alpha subunit: Galf_2559; succinyl-CoA synthetase beta subunit: Galf_2560.

Modules complete in this genome:
  Methylcitrate cycle (M00982)
